Coenzyme metabolism > biotin biosynthesis > biotin synthase
Cucumis sativus, MapMan bin assignment (MapMan store resource 536)

Identifier: 7.6.3
Parent bin: Coenzyme metabolism > biotin biosynthesis

Genes assigned to this bin (1):
- csav3_6g003770
